glycolipid desaturation

Organism: Chlamydomonas reinhardtii
Source: ChlamyCyc 9.0 (computationally predicted pathway/genome database)

Reactions in order:
1. 1-18:1-2-16:0-monogalactosyldiacylglycerol + oxygen + 2 reduced ferredoxin [iron-sulfur] cluster + 2 H+ => 1-18:2-2-16:0-monogalactosyldiacylglycerol + 2 H2O + 2 oxidized ferredoxin [iron-sulfur] cluster (EC 1.14.19.23; RXN-8294)
   enzyme: 1-18:1-2-16:0-monogalactosyldiacylglycerol desaturase, encoded by Cre13.g590500, Cre06.g288650; evidence: computational
   enzyme: 1-18:1-2-16:0-monogalactosyldiacylglycerol desaturase, encoded by FAD6B (CHLREDRAFT_174831); evidence: curator inference, PMID 19409111
   enzyme: 1-18:1-2-16:0-monogalactosyldiacylglycerol desaturase, encoded by DES6 (CHLREDRAFT_56668); evidence: curator inference, experimental, PMID 19409111, 18545969
2. 1-18:2-2-16:0-monogalactosyldiacylglycerol + oxygen + 2 reduced ferredoxin [iron-sulfur] cluster + 2 H+ => 1-18:3-2-16:0-monogalactosyldiacylglycerol + 2 H2O + 2 oxidized ferredoxin [iron-sulfur] cluster (EC 1.14.19.35; RXN-8295)
   no enzyme is linked to this step in the database
3. 1-18:3-2-16:0-monogalactosyldiacylglycerol + oxygen + 2 reduced ferredoxin [iron-sulfur] cluster + 2 H+ => 1-18:3-2-16:1-monogalactosyldiacylglycerol + 2 H2O + 2 oxidized ferredoxin [iron-sulfur] cluster (EC 1.14.19.42; RXN-8307)
   enzyme: 1-18:3-2-16:0-monogalactosyldiacylglycerol desaturase, encoded by Cre04.g217939, Cre04.g217945, Cre04.g217924, Cre09.g397250; evidence: computational
4. 1-18:2-2-16:0-monogalactosyldiacylglycerol + oxygen + 2 reduced ferredoxin [iron-sulfur] cluster + 2 H+ => 1-18:2-2-16:1-monogalactosyldiacylglycerol + 2 H2O + 2 oxidized ferredoxin [iron-sulfur] cluster (EC 1.14.19.42; RXN-8304)
   enzyme: 1-18:2-2-16:0-monogalactosyldiacylglycerol desaturase, encoded by Cre04.g217939, Cre09.g397250, Cre04.g217945, Cre04.g217924; evidence: computational
   follows step 1
5. 1-18:1-2-16:0-monogalactosyldiacylglycerol + oxygen + 2 reduced ferredoxin [iron-sulfur] cluster + 2 H+ => 1-18:1-2-16:1-monogalactosyldiacylglycerol + 2 H2O + 2 oxidized ferredoxin [iron-sulfur] cluster (EC 1.14.19.42; RXN-1728)
   enzyme: 1-18:1-2-16:0-monogalactosyldiacylglycerol desaturase, encoded by Cre09.g397250, Cre04.g217945, Cre04.g217924, Cre04.g217939; evidence: computational
6. 1-18:1-2-16:1-monogalactosyldiacylglycerol + oxygen + 2 reduced ferredoxin [iron-sulfur] cluster + 2 H+ => 1-18:2-2-16:1-monogalactosyldiacylglycerol + 2 H2O + 2 oxidized ferredoxin [iron-sulfur] cluster (EC 1.14.19.23; RXN-8296)
   enzyme: 1-18:1-2-16:1-monogalactosyldiacylglyceroldesaturase, encoded by FAD6B (CHLREDRAFT_174831); evidence: curator inference, PMID 19409111
   enzyme: 1-18:1-2-16:1-monogalactosyldiacylglyceroldesaturase, encoded by Cre06.g288650, Cre13.g590500; evidence: computational
   enzyme: 1-18:1-2-16:1-monogalactosyldiacylglyceroldesaturase, encoded by DES6 (CHLREDRAFT_56668); evidence: curator inference, experimental, PMID 19409111, 18545969
7. 1-18:2-2-16:1-monogalactosyldiacylglycerol + oxygen + 2 reduced ferredoxin [iron-sulfur] cluster + 2 H+ => 1-18:3-2-16:1-monogalactosyldiacylglycerol + 2 H2O + 2 oxidized ferredoxin [iron-sulfur] cluster (EC 1.14.19.35; RXN-8297)
   no enzyme is linked to this step in the database
   follows step 4
8. 1-18:3-2-16:1-monogalactosyldiacylglycerol + oxygen + 2 reduced ferredoxin [iron-sulfur] cluster + 2 H+ => 1-18:3-2-16:2-monogalactosyldiacylglycerol + 2 H2O + 2 oxidized ferredoxin [iron-sulfur] cluster (EC 1.14.19.23; RXN-8308)
   enzyme: 1-18:3-2-16:1-monogalactosyldiacylglycerol desaturase, encoded by Cre06.g288650, Cre13.g590500; evidence: computational
   enzyme: 1-18:3-2-16:1-monogalactosyldiacylglycerol desaturase, encoded by FAD6B (CHLREDRAFT_174831); evidence: curator inference, PMID 19409111
   enzyme: 1-18:3-2-16:1-monogalactosyldiacylglycerol desaturase, encoded by DES6 (CHLREDRAFT_56668); evidence: curator inference, experimental, PMID 19409111, 18545969
   follows step 3
9. 1-18:1-2-16:1-monogalactosyldiacylglycerol + oxygen + 2 reduced ferredoxin [iron-sulfur] cluster + 2 H+ => 1-18:1-2-16:2-monogalactosyldiacylglycerol + 2 H2O + 2 oxidized ferredoxin [iron-sulfur] cluster (EC 1.14.19.23; RXN-8302)
   enzyme: 1-18:1-2-16:2-monogalactosyldiacylglycerol synthase, encoded by DES6 (CHLREDRAFT_56668); evidence: curator inference, experimental, PMID 19409111, 18545969
   enzyme: 1-18:1-2-16:2-monogalactosyldiacylglycerol synthase, encoded by Cre06.g288650, Cre13.g590500; evidence: computational
   enzyme: 1-18:1-2-16:2-monogalactosyldiacylglycerol synthase, encoded by FAD6B (CHLREDRAFT_174831); evidence: curator inference, PMID 19409111
   follows step 5
10. 1-18:1-2-16:2-monogalactosyldiacylglycerol + oxygen + 2 reduced ferredoxin [iron-sulfur] cluster + 2 H+ => 1-18:2-2-16:2-monogalactosyldiacylglycerol + 2 H2O + 2 oxidized ferredoxin [iron-sulfur] cluster (EC 1.14.19.23; RXN-8298)
   enzyme: 1-18:1-2-16:2-monogalactosyldiacylglycerol desaturase, encoded by FAD6B (CHLREDRAFT_174831); evidence: curator inference, PMID 19409111
   enzyme: 1-18:1-2-16:2-monogalactosyldiacylglycerol desaturase, encoded by Cre13.g590500, Cre06.g288650; evidence: computational
   enzyme: 1-18:1-2-16:2-monogalactosyldiacylglycerol desaturase, encoded by DES6 (CHLREDRAFT_56668); evidence: curator inference, experimental, PMID 19409111, 18545969
11. 1-18:2-2-16:2-monogalactosyldiacylglycerol + oxygen + 2 reduced ferredoxin [iron-sulfur] cluster + 2 H+ => 1-18:3-2-16:2-monogalactosyldiacylglycerol + 2 H2O + 2 oxidized ferredoxin [iron-sulfur] cluster (EC 1.14.19.35; RXN-8299)
   no enzyme is linked to this step in the database
12. 1-18:3-2-16:2-monogalactosyldiacylglycerol + oxygen + 2 reduced ferredoxin [iron-sulfur] cluster + 2 H+ => 1-18:3-2-16:3-monogalactosyldiacylglycerol + 2 H2O + 2 oxidized ferredoxin [iron-sulfur] cluster (EC 1.14.19.35; RXN-8309)
   no enzyme is linked to this step in the database
   follows step 8
13. 1-18:1-2-16:2-monogalactosyldiacylglycerol + oxygen + 2 reduced ferredoxin [iron-sulfur] cluster + 2 H+ => 1-18:1-2-16:3-monogalactosyldiacylglycerol + 2 H2O + 2 oxidized ferredoxin [iron-sulfur] cluster (EC 1.14.19.35; RXN-8303)
   no enzyme is linked to this step in the database
   follows step 9
14. 1-18:1-2-16:3-monogalactosyldiacylglycerol + oxygen + 2 reduced ferredoxin [iron-sulfur] cluster + 2 H+ => 1-18:2-2-16:3-monogalactosyldiacylglycerol + 2 H2O + 2 oxidized ferredoxin [iron-sulfur] cluster (EC 1.14.19.23; RXN-8300)
   enzyme: 1-18:1-2-16:3-monogalactosyldiacylglycerol desaturase, encoded by FAD6B (CHLREDRAFT_174831); evidence: curator inference, PMID 19409111
   enzyme: 1-18:1-2-16:3-monogalactosyldiacylglycerol desaturase, encoded by Cre06.g288650, Cre13.g590500; evidence: computational
   enzyme: 1-18:1-2-16:3-monogalactosyldiacylglycerol desaturase, encoded by DES6 (CHLREDRAFT_56668); evidence: curator inference, experimental, PMID 19409111, 18545969
15. 1-18:2-2-16:1-monogalactosyldiacylglycerol + oxygen + 2 reduced ferredoxin [iron-sulfur] cluster + 2 H+ => 1-18:2-2-16:2-monogalactosyldiacylglycerol + 2 H2O + 2 oxidized ferredoxin [iron-sulfur] cluster (EC 1.14.19.23; RXN-8305)
   enzyme: 1-18:2-2-16:1-monogalactosyldiacylglycerol desaturase, encoded by FAD6B (CHLREDRAFT_174831), Cre06.g288650, Cre13.g590500; evidence: computational
   enzyme: 1-18:2-2-16:1-monogalactosyldiacylglycerol desaturase, encoded by DES6 (CHLREDRAFT_56668); evidence: curator inference, experimental, PMID 19409111, 18545969
   follows step 4
16. 1-18:2-2-16:2-monogalactosyldiacylglycerol + oxygen + 2 reduced ferredoxin [iron-sulfur] cluster + 2 H+ => 1-18:2-2-16:3-monogalactosyldiacylglycerol + 2 H2O + 2 oxidized ferredoxin [iron-sulfur] cluster (EC 1.14.19.35; RXN-8306)
   no enzyme is linked to this step in the database
   follows step 10
17. 1-18:2-2-16:3-monogalactosyldiacylglycerol + oxygen + 2 reduced ferredoxin [iron-sulfur] cluster + 2 H+ => 1-18:3-2-16:3-monogalactosyldiacylglycerol + 2 H2O + 2 oxidized ferredoxin [iron-sulfur] cluster (EC 1.14.19.35; RXN-8301)
   no enzyme is linked to this step in the database
   follows step 14
18. 1-18:2-2-18:2-monogalactosyldiacylglycerol + oxygen + 2 reduced ferredoxin [iron-sulfur] cluster + 2 H+ => 1-18:3-2-18:2-monogalactosyldiacylglycerol + 2 H2O + 2 oxidized ferredoxin [iron-sulfur] cluster (EC 1.14.19.35; RXN-8366)
   no enzyme is linked to this step in the database
19. 1-18:3-2-18:2-monogalactosyldiacylglycerol + oxygen + 2 reduced ferredoxin [iron-sulfur] cluster + 2 H+ => 1-18:3-2-18:3-monogalactosyldiacylglycerol + 2 H2O + 2 oxidized ferredoxin [iron-sulfur] cluster (EC 1.14.99.35; RXN-8369)
   no enzyme is linked to this step in the database
20. 1-18:2-2-18:2-monogalactosyldiacylglycerol + oxygen + 2 reduced ferredoxin [iron-sulfur] cluster + 2 H+ => 1-18:2-2-18:3-monogalactosyldiacylglycerol + 2 H2O + 2 oxidized ferredoxin [iron-sulfur] cluster (EC 1.14.19.35; RXN-8367)
   no enzyme is linked to this step in the database
21. 1-18:2-2-18:3-monogalactosyldiacylglycerol + oxygen + 2 reduced ferredoxin [iron-sulfur] cluster + 2 H+ => 1-18:3-2-18:3-monogalactosyldiacylglycerol + 2 H2O + 2 oxidized ferredoxin [iron-sulfur] cluster (EC 1.14.19.35; RXN-8368)
   no enzyme is linked to this step in the database
22. 1-18:1-2-16:0-digalactosyldiacylglycerol + oxygen + 2 reduced ferredoxin [iron-sulfur] cluster + 2 H+ => 1-18:2-2-16:0-digalactosyldiacylglycerol + 2 H2O + 2 oxidized ferredoxin [iron-sulfur] cluster (EC 1.14.19.23; RXN-8363)
   enzyme: 1-18:1-2-16:0-digalactosyldiacylglycerol desaturase, encoded by Cre06.g288650, Cre13.g590500; evidence: computational
   enzyme: 1-18:1-2-16:0-digalactosyldiacylglycerol desaturase, encoded by DES6 (CHLREDRAFT_56668); evidence: curator inference, experimental, PMID 19409111, 18545969
   enzyme: 1-18:1-2-16:0-digalactosyldiacylglycerol desaturase, encoded by FAD6B (CHLREDRAFT_174831); evidence: curator inference, PMID 19409111
23. 1-18:2-2-16:0-digalactosyldiacylglycerol + oxygen + a reduced unknown electron carrier => 1-18:3-2-16:0-digalactosyldiacylglycerol + 2 H2O + an oxidized unknown electron carrier (EC 1.14.19.35; RXN-8364)
   no enzyme is linked to this step in the database
24. 1-18:2-2-18:2-digalactosyldiacylglycerol + oxygen + 2 reduced ferredoxin [iron-sulfur] cluster + 2 H+ => 1-18:2-2-18:3-digalactosyldiacylglycerol + 2 H2O + 2 oxidized ferredoxin [iron-sulfur] cluster (EC 1.14.19.35; RXN-8313)
   no enzyme is linked to this step in the database
25. 1-18:2-2-18:3-digalactosyldiacylglycerol + oxygen + 2 reduced ferredoxin [iron-sulfur] cluster + 2 H+ => 1-18:3-2-18:3-digalactosyldiacylglycerol + 2 H2O + 2 oxidized ferredoxin [iron-sulfur] cluster (EC 1.14.19.35; RXN-8314)
   no enzyme is linked to this step in the database
26. 1-18:2-2-18:2-digalactosyldiacylglycerol + oxygen + 2 reduced ferredoxin [iron-sulfur] cluster + 2 H+ => 1-18:3-2-18:2-digalactosyldiacylglycerol + 2 H2O + 2 oxidized ferredoxin [iron-sulfur] cluster (EC 1.14.19.35; RXN-8310)
   no enzyme is linked to this step in the database
27. 1-18:3-2-18:2-digalactosyldiacylglycerol + oxygen + 2 reduced ferredoxin [iron-sulfur] cluster + 2 H+ => 1-18:3-2-18:3-digalactosyldiacylglycerol + 2 H2O + 2 oxidized ferredoxin [iron-sulfur] cluster (EC 1.14.19.35; RXN-8311)
   no enzyme is linked to this step in the database
28. 1-16:0-2-18:2-digalactosyldiacylglycerol + oxygen + 2 reduced ferredoxin [iron-sulfur] cluster + 2 H+ => 1-16:0-2-18:3-digalactosyldiacylglycerol + 2 H2O + 2 oxidized ferredoxin [iron-sulfur] cluster (EC 1.14.19.35; RXN-8365)
   no enzyme is linked to this step in the database

Genes (8): Cre13.g590500, Cre06.g288650, CHLRE_06g288650v5, CHLRE_13g590500v5, Cre04.g217939, Cre04.g217945, Cre04.g217924, Cre09.g397250

Identifier: PWY-782
Synonyms: fatty acid desaturation; polyunsaturated glycolipid biosynthesis
Pathway class: Glycolipid Biosynthesis
Linked pathways: 1-18:2-2-18:2-monogalactosyldiacylglycerol -> galactolipid biosynthesis I; 1-16:0-2-18:2-digalactosyldiacylglycerol -> galactolipid biosynthesis I; 1-18:1-2-16:0-digalactosyldiacylglycerol -> galactolipid biosynthesis I; 1-18:2-2-18:2-digalactosyldiacylglycerol -> galactolipid biosynthesis I; 1-18:1-2-16:0-monogalactosyldiacylglycerol -> galactolipid biosynthesis I
Evidence: computational

Summary:
Fatty acids constitute a major component of plant membranes in the form of glycerolipids, mainly phosphoglycerolipids and glycosylglycerolipids. The majority of them have C16 or C18 carbon chains and are attached to the sn-1 and sn-2 positions of the glycerol backbone. In Arabidopsis, the major fatty acids are C16:0, C16:1, C16:2, C16:3, C18:1, C18:2, and C18:3. Unsaturated fatty acids are significant to membrane functions such as photosynthesis and cold tolerance. C16:3 and C18:3 together make up more than 90% of the fatty acid content of monogalactosyldiacylglycerol (MGDG), a major glycosylglycerolipid of leaf chloroplast membranes. 

C18:1 is desaturated from C18:0 in the form of stearoyl-ACP (oleate biosynthesis I (plants)) and is subsequently incorporated into glycerolipids. The rest of the unsaturated fatty acids, C16:1, C16:2, C16:3, C18:2 and C18:3, on the other hand, are desaturated from C16:0 or C18:1 after C16:0 and C18:1 are incorporated into glycerolipids. These latter desaturation processes are catalyzed by membrane-bound fatty acid desaturases, and occur in chloroplasts and ER. Fatty acid desaturation is best studied in Arabidopsis using desaturase mutants. 

The depicted glycosylglyceride desaturation pathway illustrates the biosynthesis of 18:3-16:3-MGDG and 18:3-18:3-DGDG, the two most abundant glycosylglycerolipid found in chloroplast membranes. It is noteworthy that desaturation occurs on both sn-1 and sn-2 acyl chains, and that the order of the desaturation steps on one chain versus the other is not known. Here, all the possible steps are presented.
